Central carbon metabolism in cancer - Macaca mulatta (rhesus monkey)
KEGG pathway mcc05230
Organism: Macaca mulatta (rhesus monkey) (Eukaryotes > Animals > Mammals > Primates)
The steps and any description are KEGG's general ones. This genome's genes are matched to them by orthology.
Class: Human Diseases > Cancer: overview

Malignant transformation of cells requires specific adaptations of cellular metabolism to support growth and survival. In the early twentieth century, Otto Warburg established that there are fundamental differences in the central metabolic pathways operating in malignant tissue. He showed that cancer cells consume a large amount of glucose, maintain high rate of glycolysis and convert a majority of glucose into lactic acid even under normal oxygen concentrations (Warburg's Effects). More recently, it has been recognized that the 'Warburg effect' encompasses a similarly increased utilization of glutamine. From the intermediate molecules provided by enhanced glycolysis and glutaminolysis, cancer cells synthesize most of the macromolecules required for the duplication of their biomass and genome. These cancer-specific alterations represent a major consequence of genetic mutations and the ensuing changes of signalling pathways in cancer cells. Three transcription factors, c-MYC, HIF-1 and p53, are key regulators and coordinate regulation of cancer metabolism in different ways, and many other oncogenes and tumor suppressor genes cluster along the signaling pathways that regulate c-MYC, HIF-1 and p53.

## Interactions and regulation (reference wiring, genes placed by orthology)
* Key: -> activation, -| inhibition, => induced expression, =| repressed expression, --- binding, -+- dissociation, ..> indirect effect, -/- lost interaction, ... state change.
* SIRT6 -| MYC; HIF1A
* KIT group (KIT, MET, RET, EGFR, ERBB2, NTRK1, NTRK3, PDGFRA, PDGFRB, FGFR1, FGFR2, FGFR3, FLT3, 114669851 [FLT3]) -> HRAS/KRAS/NRAS (indirect effect)
* HRAS/KRAS/NRAS -> RAF1
* RAF1 -> MAP2K1/MAP2K2 (phosphorylation)
* MAP2K1/MAP2K2 -> MAPK1/MAPK3 (phosphorylation)
* MAPK1/MAPK3 -> MYC (phosphorylation)
* MYC => GLS/GLS2; SLC1A5; SLC2A2; SLC2A1; HK3 group (HK3, HK2, HK1, HKDC1); PGAM1 group (PGAM1, PGAM2, 694418 [PGAM], 696959 [PGAM], 714548 [PGAM]); PKM/710798 [PK]; LDHC group (LDHC, LDHAL6A, LDHA, LDHAL6B, LDHB, 696854 [LDH], 712268 [LDH])
* TP53 -/- G6PD; SLC2A1/SLC2A2
* SIRT6 -/- MYC; HIF1A
* HIF1A => SLC2A1; HK3 group; PGAM1 group; LDHC group; PKM/710798 [PK]; PFKM group (PFKM, PFKL, PFKP, 100430850 [pfkA]); PDK1
* EGFR -> PIK3CA group (PIK3CA, PIK3CD, PIK3CB, PIK3R1, PIK3R3, PIK3R2) (indirect effect)
* PIK3CA group -> AKT1/AKT2/AKT3 (indirect effect)
* AKT1/AKT2/AKT3 -> MTOR (indirect effect)
* MTOR -> HIF1A; SLC7A5 (indirect effect)
* ERBB2 -> PIK3CA group (indirect effect)
* MET -> PIK3CA group (indirect effect)
* TP53 -/- TIGAR; PTEN
* PDK1 -| PDHA1/PDHA2/PDHB

## Genes
* LDHC (693731): L-lactate dehydrogenase C chain isoform X1 [K00016; EC 1.1.1.27]
* LDHAL6A (693907): L-lactate dehydrogenase A-like 6A [K00016; EC 1.1.1.27]
* LDHA (694309): L-lactate dehydrogenase A chain [K00016; EC 1.1.1.27]
* 696854: LOW QUALITY PROTEIN: L-lactate dehydrogenase A chain [K00016; EC 1.1.1.27]
* LDHAL6B (702403): L-lactate dehydrogenase A-like 6B [K00016; EC 1.1.1.27]
* LDHB (706110): L-lactate dehydrogenase B chain isoform LDHB [K00016; EC 1.1.1.27]
* 712268: LOW QUALITY PROTEIN: L-lactate dehydrogenase A chain-like [K00016; EC 1.1.1.27]
* IDH2 (701480): isocitrate dehydrogenase [NADP], mitochondrial [K00031; EC 1.1.1.42]
* IDH1 (710019): isocitrate dehydrogenase [NADP] cytoplasmic [K00031; EC 1.1.1.42]
* G6PD (701137): glucose-6-phosphate 1-dehydrogenase [K00036; EC 1.1.1.49, 1.1.1.363]
* PDHA1 (100423990): pyruvate dehydrogenase E1 component subunit alpha, somatic form, mitochondrial [K00161; EC 1.2.4.1]
* PDHA2 (709359): pyruvate dehydrogenase E1 component subunit alpha, testis-specific form, mitochondrial [K00161; EC 1.2.4.1]
* PDHB (574227): pyruvate dehydrogenase E1 component subunit beta, mitochondrial [K00162; EC 1.2.4.1]
* HK3 (698120): hexokinase-3 isoform X1 [K00844; EC 2.7.1.1]
* HK2 (710479): hexokinase-2 isoform X1 [K00844; EC 2.7.1.1]
* HK1 (711922): hexokinase-1 isoform X1 [K00844; EC 2.7.1.1]
* HKDC1 (711995): putative hexokinase HKDC1 isoform X1 [K00844; EC 2.7.1.1]
* 100430850: ATP-dependent 6-phosphofructokinase, platelet type [K00850; EC 2.7.1.11]
* PFKM (707806): ATP-dependent 6-phosphofructokinase, muscle type isoform X1 [K00850; EC 2.7.1.11]
* PFKL (722173): ATP-dependent 6-phosphofructokinase, liver type isoform X1 [K00850; EC 2.7.1.11]
* PFKP (722330): ATP-dependent 6-phosphofructokinase, platelet type isoform X1 [K00850; EC 2.7.1.11]
* PKM (697742): pyruvate kinase PKM isoform X2 [K00873; EC 2.7.1.40]
* 710798: pyruvate kinase PKM [K00873; EC 2.7.1.40]
* PIK3CA (709959): phosphatidylinositol 4,5-bisphosphate 3-kinase catalytic subunit alpha isoform [K00922; EC 2.7.1.153]
* PIK3CD (710552): phosphatidylinositol 4,5-bisphosphate 3-kinase catalytic subunit delta isoform isoform X1 [K00922; EC 2.7.1.153]
* PIK3CB (716098): phosphatidylinositol 4,5-bisphosphate 3-kinase catalytic subunit beta isoform isoform X1 [K00922; EC 2.7.1.153]
* PTEN (705121): phosphatidylinositol 3,4,5-trisphosphate 3-phosphatase and dual-specificity protein phosphatase PTEN [K01110; EC 3.1.3.16, 3.1.3.48, 3.1.3.67]
* GLS (693520): glutaminase kidney isoform, mitochondrial isoform X1 [K01425; EC 3.5.1.2]
* GLS2 (712962): glutaminase liver isoform, mitochondrial isoform X1 [K01425; EC 3.5.1.2]
* 694418: phosphoglycerate mutase 1 [K01834; EC 5.4.2.11]
* 696959: phosphoglycerate mutase 1 [K01834; EC 5.4.2.11]
* PGAM1 (706211): phosphoglycerate mutase 1 [K01834; EC 5.4.2.11]
* 714548: phosphoglycerate mutase 1-like [K01834; EC 5.4.2.11]
* PGAM2 (720615): phosphoglycerate mutase 2 [K01834; EC 5.4.2.11]
* PIK3R1 (698996): phosphatidylinositol 3-kinase regulatory subunit alpha [K02649]
* PIK3R3 (707310): phosphatidylinositol 3-kinase regulatory subunit gamma [K02649]
* PIK3R2 (719367): phosphatidylinositol 3-kinase regulatory subunit beta [K02649]
* HRAS (698830): GTPase HRas [K02833]
* NTRK1 (719670): high affinity nerve growth factor receptor isoform X3 [K03176; EC 2.7.10.1]
* EGFR (613027): epidermal growth factor receptor isoform X1 [K04361; EC 2.7.10.1]
* FGFR1 (700126): fibroblast growth factor receptor 1 precursor [K04362; EC 2.7.10.1]
* PDGFRA (697002): platelet-derived growth factor receptor alpha [K04363; EC 2.7.10.1]
* RAF1 (694725): RAF proto-oncogene serine/threonine-protein kinase [K04366; EC 2.7.11.1]
* MAP2K1 (710415): dual specificity mitogen-activated protein kinase kinase 1 [K04368; EC 2.7.12.2]
* MAP2K2 (721821): dual specificity mitogen-activated protein kinase kinase 2 isoform X1 [K04369; EC 2.7.12.2]
* MAPK1 (698569): mitogen-activated protein kinase 1 [K04371; EC 2.7.11.24]
* MAPK3 (708938): mitogen-activated protein kinase 3 isoform X1 [K04371; EC 2.7.11.24]
* MYC (694626): myc proto-oncogene protein [K04377]
* TP53 (716170): cellular tumor antigen p53 [K04451]
* AKT1 (697747): RAC-alpha serine/threonine-protein kinase [K04456; EC 2.7.11.1]
* AKT2 (700591): RAC-beta serine/threonine-protein kinase [K04456; EC 2.7.11.1]
* AKT3 (714717): RAC-gamma serine/threonine-protein kinase [K04456; EC 2.7.11.1]
* ERBB2 (697573): receptor tyrosine-protein kinase erbB-2 isoform X1 [K05083; EC 2.7.10.1]
* PDGFRB (711353): platelet-derived growth factor receptor beta [K05089; EC 2.7.10.1]
* KIT (696759): mast/stem cell growth factor receptor Kit precursor [K05091; EC 2.7.10.1]
* 114669851: receptor-type tyrosine-protein kinase FLT3 [K05092; EC 2.7.10.1]
* FLT3 (721712): LOW QUALITY PROTEIN: receptor-type tyrosine-protein kinase FLT3 [K05092; EC 2.7.10.1]
* FGFR2 (715949): fibroblast growth factor receptor 2 isoform X1 [K05093; EC 2.7.10.1]
* FGFR3 (712829): fibroblast growth factor receptor 3 isoform X10 [K05094; EC 2.7.10.1]
* MET (704562): hepatocyte growth factor receptor precursor [K05099; EC 2.7.10.1]
* NTRK3 (697615): NT-3 growth factor receptor precursor [K05101; EC 2.7.10.1]
* RET (703466): proto-oncogene tyrosine-protein kinase receptor Ret [K05126; EC 2.7.10.1]
* SLC1A5 (716843): neutral amino acid transporter B(0) [K05616]
* MTOR (106992736): serine/threonine-protein kinase mTOR [K07203; EC 2.7.11.1]
* SLC2A1 (698931): solute carrier family 2, facilitated glucose transporter member 1 [K07299]
* SLC2A2 (695538): solute carrier family 2, facilitated glucose transporter member 2 isoform X1 [K07593]
* KRAS (707977): GTPase KRas [K07827]
* NRAS (709089): GTPase NRas [K07828]
* SLC16A3 (715842): monocarboxylate transporter 4 [K08180]
* HIF1A (704678): hypoxia-inducible factor 1-alpha isoform X4 [K08268]
* SIRT3 (720737): NAD-dependent protein deacetylase sirtuin-3, mitochondrial isoform X1 [K11413; EC 2.3.1.286]
* SIRT6 (714545): NAD-dependent protein deacetylase sirtuin-6 isoform X1 [K11416; EC 2.3.1.286]
* PDK1 (697772): pyruvate dehydrogenase (acetyl-transferring) kinase isozyme 1, mitochondrial [K12077; EC 2.7.11.2]
* GCK (699728): glucokinase isoform X1 [K12407; EC 2.7.1.2]
* SLC7A5 (695886): large neutral amino acids transporter small subunit 1 [K13780]
* TIGAR (721886): fructose-2,6-bisphosphatase TIGAR [K14634; EC 3.1.3.46]
